Organism: Methanohalophilus euhalobius. Proteins placed by automatic annotation (unreviewed entries).

Sub-pathway: 5,10-methenyl-5,6,7,8-tetrahydromethanopterin from CO(2)
Step 1 of 3: formylmethanofuran dehydrogenase (EC 1.2.7.12). Genes: SAMN06295989_102111 (A0A285EX90)
  N-formylmethanofuran + 2 oxidized [2Fe-2S]-[ferredoxin] + H2O = methanofuran + 2 reduced [2Fe-2S]-[ferredoxin] + CO2 + H(+) [RHEA:19841]
Step 2 of 3: formylmethanofuran--tetrahydromethanopterin N-formyltransferase (EC 2.3.1.101). Genes: ftr (SAMN06295989_11222, A0A285GC03)
  N-formylmethanofuran + 5,6,7,8-tetrahydromethanopterin + H(+) = N(5)-formyl-5,6,7,8-tetrahydromethanopterin + methanofuran [RHEA:18061]
Step 3 of 3: methenyltetrahydromethanopterin cyclohydrolase (EC 3.5.4.27). Genes: mch (SAMN06295989_10136, A0A285EKY0)
  5,10-methenyl-5,6,7,8-tetrahydromethanopterin + H2O = N(5)-formyl-5,6,7,8-tetrahydromethanopterin + H(+) [RHEA:19053]

Sub-pathway: 5,10-methylene-5,6,7,8-tetrahydromethanopterin from 5,10-methenyl-5,6,7,8-tetrahydromethanopterin (coenzyme F420 route)
Step 1 of 1: methylenetetrahydromethanopterin dehydrogenase (EC 1.5.98.1). Genes: mtd (SAMN06295989_101451, A0A285EQL2)
  5,10-methylenetetrahydromethanopterin + oxidized coenzyme F420-(gamma-L-Glu)(n) + 2 H(+) = 5,10-methenyl-5,6,7,8-tetrahydromethanopterin + reduced coenzyme F420-(gamma-L-Glu)(n) [RHEA:16721]

Sub-pathway: methyl-coenzyme M from 5,10-methylene-5,6,7,8-tetrahydromethanopterin
Step 1 of 2: 5,10-methylenetetrahydromethanopterin reductase (EC 1.5.98.2). Genes: mer (SAMN06295989_102315, A0A285F1B3)
  5-methyl-5,6,7,8-tetrahydromethanopterin + oxidized coenzyme F420-(gamma-L-Glu)(n) + H(+) = 5,10-methylenetetrahydromethanopterin + reduced coenzyme F420-(gamma-L-Glu)(n) [RHEA:21144]
Step 2 of 2: tetrahydromethanopterin S-methyltransferase (EC 7.2.1.4). Genes: mtrD (SAMN06295989_10831, A0A285G3Z7), mtrA (SAMN06295989_10828, A0A285G450), mtrF (SAMN06295989_10827, A0A285G4I3), mtrE (SAMN06295989_10832, A0A285G4L2), mtrG (SAMN06295989_10826, A0A285G4M5), mtrC (SAMN06295989_10830, A0A285G715), mtrB (SAMN06295989_10829, A0A285G7B1)
  5-methyl-5,6,7,8-tetrahydromethanopterin + coenzyme M + 2 Na(+)(in) = 5,6,7,8-tetrahydromethanopterin + methyl-coenzyme M + 2 Na(+)(out) [RHEA:53492]

Pathway: methanogenesis from CO(2) (one-carbon metabolism) in Methanohalophilus euhalobius.
